MapMan bin: RNA biosynthesis > transcriptional regulation > transcriptional repression > transcriptional co-repressor (TPL/TPR)
Species: Marchantia polymorpha
Database: MapMan bin assignment (MapMan store resource 538)
Identifier: 15.5.51.1
Parent bin: RNA biosynthesis > transcriptional regulation > transcriptional repression

Genes assigned to this bin (1):
- mapoly0051s0078
